Carbon fixation pathways in prokaryotes - Mycolicibacterium smegmatis MC2 155
KEGG pathway msm00720
Organism: Mycolicibacterium smegmatis MC2 155 (Prokaryotes > Bacteria > Actinomycetota > Mycolicibacterium)
Genes are placed on KEGG's reference pathway by orthology. The organism may not use every step.
Class: Metabolism > Energy metabolism

Carbon fixation is an important pathway for autotrophs living in various environments. Plants and cyanobacteria fix CO2 as organic compounds using solar energy mainly by the reductive pentose phosphate cycle (also called Calvin cycle, Calvin-Benson cycle, or Calvin-Benson-Bassham cycle). There are, at least, five additional carbon fixation pathways known to exist in autotrophic bacteria and archaea, which differ in reducing compounds, energy source, and oxygen sensitivity of enzymes. (i) The reductive citric acid cycle (Arnon-Buchanan cycle) is found in microaerophiles and anaerobes, such as green sulfur bacteria. In one complete turn of this cycle, four molecules of CO2 are fixed by the enzymes that are sensitive to oxygen, resulting in the production of one molecule of oxaloacetate, which is itself an intermediate of the cycle. (ii) The reductive acetyl-CoA pathway (Wood-Ljungdahl pathway) is found in strictly anaerobic bacteria and archaea (Proteobacteria, Planctomycetes, Spirochaetes, and Euryarchaeota), some of which are methane-forming. A bifunctional enzyme, carbon monoxide dehydrogenase/acetyl-CoA synthase, catalyzes the reactions from CO2 to CO and from CO2 to a methyl group, and then to generate acetyl-CoA. (iii) The 3-hydroxypropionate bicycle is found in some green non-sulphur bacteria of the family Chloroflexaceae. In one complete turn of this bicycle, three molecules of bicarbonate are converted into one molecule of pyruvate. In addition, this bicycle provides the secondary benefit of useful intermediates for biosynthesis: acetyl-CoA, glyoxylate, and succinyl-CoA. (iv) The hydroxypropionate-hydroxybutyrate cycle is found in aerobic Crenarchaeota, Acidianus, Metallosphaera, and Sulfolobales. Some of the intermediates and the carboxylation reactions are the same as in the 3-hydroxypropionate bicycle. One complete turn of this cycle generates two molecules of acetyl-CoA, one of which is reutilized in the the cycle and the other is removed for cell material biosynthesis. (v) The dicarboxylate-hydroxybutyrate cycle was named after its intermediates: succinate (a kind of dicarboxylate) and hydroxybutyrate. This cycle has been found only in Ignicoccus hospitals, a strictly anaerobic hyperthermophilic archaea. Recent genome study suggests that this cycle may exist in Desulfurococcales (to which Ignicoccus belongs) and Thermoproteales (a taxon close to the origin of archaea). The first half of the cycle, from acetyl-CoA to succinate-CoA, corresponds to the reductive citric acid cycle and the latter half of the cycle, from succinate-CoA to two molecules of acetyl-CoA, corresponds to the hydroxypropionate-hydroxybutyrate cycle.

## Phosphate acetyltransferase-acetate kinase pathway, acetyl-CoA => acetate (module M00579, complete in this genome)
Step 1: Acetyl-CoA <=> Acetyl phosphate. Acetyl-CoA + Orthophosphate <=> CoA + Acetyl phosphate (R00230, EC 2.3.1.8). Catalysed by phosphate acetyltransferase: pta (MSMEG_0783).
Step 2: Acetyl phosphate <=> Acetate. ATP + Acetate <=> ADP + Acetyl phosphate (R00315, EC 2.7.2.1). Catalysed by acetate kinase: ackA (MSMEG_0784).

## Reductive citrate cycle (Arnon-Buchanan cycle) (module M00173, partly present)
Step 1: Acetyl-CoA => Pyruvate. 2 Reduced ferredoxin + Acetyl-CoA + CO2 + 2 H+ <=> 2 Oxidized ferredoxin + Pyruvate + CoA (R01196, EC 1.2.7.11). Catalysed by 2-oxoglutarate/2-oxoacid ferredoxin oxidoreductase subunit alpha: MSMEG_4646; 2-oxoglutarate/2-oxoacid ferredoxin oxidoreductase subunit beta: orB (MSMEG_4645).
Step 2: Pyruvate => Phosphoenolpyruvate. ATP + Pyruvate + H2O <=> AMP + Phosphoenolpyruvate + Orthophosphate (R00199, EC 2.7.9.2). Catalysed by pyruvate, water dikinase: MSMEG_3934.
Step 3: Phosphoenolpyruvate => Oxaloacetate. Orthophosphate + Oxaloacetate <=> H2O + Phosphoenolpyruvate + CO2 (R00345, EC 4.1.1.31). Catalysed by phosphoenolpyruvate carboxylase: ppc (MSMEG_3097).
* Alternative to steps 2-3: Pyruvate => Oxaloacetate. ATP + Pyruvate + HCO3- <=> ADP + Orthophosphate + Oxaloacetate (R00344, EC 6.4.1.1). Catalysed by pyruvate carboxylase: pyc (MSMEG_2412), pyc (MSMEG_6648).
Step 4: Oxaloacetate => (S)-Malate. Reaction R00342. No gene is listed for this step.
Step 5: (S)-Malate <=> Fumarate. (S)-Malate <=> Fumarate + H2O (R01082, EC 4.2.1.2). Catalysed by fumarate hydratase, class I: MSMEG_2985; fumarate hydratase, class II: MSMEG_5240.
Step 6: Fumarate <=> Succinate. Quinone + Succinate <=> Hydroquinone + Fumarate (R02164, EC 1.3.5.1). Catalysed by succinate dehydrogenase flavoprotein subunit: MSMEG_0418, sdhA (MSMEG_1670), MSMEG_1693; succinate dehydrogenase iron-sulfur subunit: MSMEG_0417, sdhB (MSMEG_1669); succinate dehydrogenase cytochrome b subunit: sdhC (MSMEG_1672); succinate dehydrogenase membrane anchor subunit: MSMEG_1671.
Step 7: Succinate => Succinyl-CoA. ATP + Succinate + CoA <=> ADP + Orthophosphate + Succinyl-CoA (R00405, EC 6.2.1.5). Catalysed by succinyl-CoA synthetase alpha subunit: sucD (MSMEG_5524); succinyl-CoA synthetase beta subunit: sucC (MSMEG_5525).
Step 8: Succinyl-CoA => 2-Oxoglutarate. 2 Reduced ferredoxin + Succinyl-CoA + CO2 + 2 H+ <=> 2 Oxidized ferredoxin + 2-Oxoglutarate + CoA (R01197, EC 1.2.7.11, 1.2.7.3). Catalysed by 2-oxoglutarate/2-oxoacid ferredoxin oxidoreductase subunit alpha: MSMEG_4646; 2-oxoglutarate/2-oxoacid ferredoxin oxidoreductase subunit beta: orB.
Step 9: 2-Oxoglutarate => Isocitrate. Isocitrate + NADP+ <=> 2-Oxoglutarate + CO2 + NADPH + H+ (R00267, EC 1.1.1.42). Catalysed by isocitrate dehydrogenase: MSMEG_1654.
Step 10: Isocitrate => cis-Aconitate. Isocitrate <=> cis-Aconitate + H2O (R01900, EC 4.2.1.3). Catalysed by aconitate hydratase A / 2-methylisocitrate dehydratase: acnA (MSMEG_3143).
Step 11: cis-Aconitate => Citrate. Citrate <=> cis-Aconitate + H2O (R01325, EC 4.2.1.3). Catalysed by aconitate hydratase A / 2-methylisocitrate dehydratase: acnA.
Step 12: Citrate => (3S)-Citryl-CoA. Reaction R01322. No gene is listed for this step.
Step 13: (3S)-Citryl-CoA => Oxaloacetate + Acetyl-CoA. Reaction R00354. No gene is listed for this step.

## Further reactions
* Acetyl-CoA => Malonyl-CoA. ATP + Acetyl-CoA + HCO3- <=> ADP + Orthophosphate + Malonyl-CoA (R00742, EC 6.4.1.2). Catalysed by acetyl-CoA carboxylase biotin carboxyl carrier protein: MSMEG_1917.
* (S)-Methylmalonyl-CoA => (R)-Methylmalonyl-CoA. (R)-Methylmalonyl-CoA <=> (S)-Methylmalonyl-CoA (R02765, EC 5.1.99.1). Catalysed by methylmalonyl-CoA/ethylmalonyl-CoA epimerase: mce (MSMEG_4921).
* (R)-Methylmalonyl-CoA <=> Succinyl-CoA (R00833, EC 5.4.99.2). Catalysed by methylmalonyl-CoA mutase: mutA (MSMEG_3158), MSMEG_3159; methylmalonyl-CoA mutase, N-terminal domain: MSMEG_4881; methylmalonyl-CoA mutase, C-terminal domain: MSMEG_4880.
* Acetoacetyl-CoA => Acetyl-CoA. 2 Acetyl-CoA <=> CoA + Acetoacetyl-CoA (R00238, EC 2.3.1.9). Catalysed by acetyl-CoA C-acetyltransferase: MSMEG_0373, MSMEG_1896, MSMEG_2207, MSMEG_2224, MSMEG_3608, MSMEG_4920, MSMEG_5273, MSMEG_5521, MSMEG_5608, MSMEG_5721, MSMEG_5923.
* Acetate => Acetyl-CoA. ATP + Acetate + CoA <=> AMP + Diphosphate + Acetyl-CoA (R00235, EC 6.2.1.1). Catalysed by acetyl-CoA synthetase: MSMEG_0718, MSMEG_3986, MSMEG_5650, MSMEG_6179.

## Other genes on the map
* MSMEG_1112
* MSMEG_1647
* MSMEG_1993
* MSMEG_2468

## Modules complete in this genome
* Phosphate acetyltransferase-acetate kinase pathway, acetyl-CoA => acetate (M00579)
